A KEGG organism pathway
Organism: Acipenser ruthenus (sterlet) (Eukaryotes > Animals > Fishes > other Actinopterygii)
The steps and any description are KEGG's general ones. This genome's genes are matched to them by orthology.

Reaction sequence 1 (genes listed for only part of it):
1) 4-Hydroxybenzoate + all-trans-Polyprenyl diphosphate => 4-Hydroxy-3-polyprenylbenzoate. all-trans-Polyprenyl diphosphate + 4-Hydroxybenzoate <=> 4-Hydroxy-3-polyprenylbenzoate + Diphosphate (R05000, EC 2.5.1.39). Catalysed by 4-hydroxybenzoate polyprenyltransferase: 117973132, 117409244.
2) 4-Hydroxy-3-polyprenylbenzoate => 3,4-Dihydroxy-5-polyprenylbenzoate. 4-Hydroxy-3-polyprenylbenzoate + 2 Reduced [2Fe-2S] ferredoxin + Oxygen + 2 H+ <=> 3,4-Dihydroxy-5-polyprenylbenzoate + 2 Oxidized [2Fe-2S] ferredoxin + H2O (R08770, EC 1.14.15.45). Catalysed by 4-hydroxy-3-polyprenylbenzoate 5-hydroxylase / 2-methoxy-6-polyprenylphenol 4-hydroxylase: 117422049, 117409082.
3) 3,4-Dihydroxy-5-polyprenylbenzoate => 3-Methoxy-4-hydroxy-5-polyprenylbenzoate. 3,4-Dihydroxy-5-polyprenylbenzoate + S-Adenosyl-L-methionine <=> 3-Methoxy-4-hydroxy-5-polyprenylbenzoate + S-Adenosyl-L-homocysteine (R08771, EC 2.1.1.114). Catalysed by polyprenyldihydroxybenzoate methyltransferase / 3-demethylubiquinol 3-O-methyltransferase: coq3 (117411598).
4) 3-Methoxy-4-hydroxy-5-polyprenylbenzoate => 2-Polyprenyl-6-methoxyphenol. 3-Methoxy-4-hydroxy-5-polyprenylbenzoate <=> 2-Polyprenyl-6-methoxyphenol + CO2 (R08772, EC 4.1.1.130). Catalysed by 4-hydroxy-3-methoxy-5-polyprenylbenzoate decarboxylase: 117396697, 117396703.
5) 2-Polyprenyl-6-methoxyphenol => 2-Methoxy-6-all-trans-polyprenyl-1,4-benzoquinol. 2-Polyprenyl-6-methoxyphenol + 2 Reduced [2Fe-2S] ferredoxin + Oxygen + 2 H+ <=> 2-Methoxy-6-all-trans-polyprenyl-1,4-benzoquinol + 2 Oxidized [2Fe-2S] ferredoxin + H2O (R13426, EC 1.14.15.46). Catalysed by 4-hydroxy-3-polyprenylbenzoate 5-hydroxylase / 2-methoxy-6-polyprenylphenol 4-hydroxylase: 117422049, 117409082.
6) 2-Methoxy-6-all-trans-polyprenyl-1,4-benzoquinol => 5-Methoxy-2-methyl-3-(all-trans-polyprenyl)benzene-1,4-diol. S-Adenosyl-L-methionine + 2-Methoxy-6-all-trans-polyprenyl-1,4-benzoquinol <=> S-Adenosyl-L-homocysteine + 5-Methoxy-2-methyl-3-(all-trans-polyprenyl)benzene-1,4-diol (R09737, EC 2.1.1.201). Catalysed by 2-methoxy-6-polyprenyl-1,4-benzoquinol methylase: 117426466, 117427907.
7) 5-Methoxy-2-methyl-3-(all-trans-polyprenyl)benzene-1,4-diol <=> 2-Polyprenyl-3-methyl-6-methoxy-1,4-benzoquinone. Reaction R13456. No gene is listed for this step.
8) 2-Polyprenyl-3-methyl-6-methoxy-1,4-benzoquinone => 2-Polyprenyl-3-methyl-5-hydroxy-6-methoxy-1,4-benzoquinone. 2-Polyprenyl-3-methyl-6-methoxy-1,4-benzoquinone + NADH + Oxygen <=> 2-Polyprenyl-3-methyl-5-hydroxy-6-methoxy-1,4-benzoquinone + NAD+ + H2O (R13408, EC 1.14.13.253). Catalysed by 3-demethoxyubiquinone 3-hydroxylase (NADH): coq7 (117418018).
9) 2-Polyprenyl-3-methyl-5-hydroxy-6-methoxy-1,4-benzoquinone <=> Ubiquinone. 2-Polyprenyl-3-methyl-5-hydroxy-6-methoxy-1,4-benzoquinone + S-Adenosyl-L-methionine <=> Ubiquinone + S-Adenosyl-L-homocysteine (R08781, EC 2.1.1.64). Catalysed by polyprenyldihydroxybenzoate methyltransferase / 3-demethylubiquinol 3-O-methyltransferase: coq3.

Further reactions:
  5-Methoxy-2-methyl-3-(all-trans-polyprenyl)benzene-1,4-diol => 3-Demethylubiquinol. 5-Methoxy-2-methyl-3-(all-trans-polyprenyl)benzene-1,4-diol + Reduced acceptor + Oxygen <=> 3-Demethylubiquinol + Acceptor + H2O (R12067, EC 1.14.99.60). Catalysed by 3-demethoxyubiquinol 3-hydroxylase: coq7.
  Phylloquinol => Vitamin K1 epoxide. Gla protein + Vitamin K1 epoxide + H2O <=> Gla protein precursor + Phylloquinol + CO2 + Oxygen (R05144, EC 4.1.1.90). Catalysed by vitamin K-dependent gamma-carboxylase: 117969799, ggcx (117397839).
  Vitamin K1 epoxide => Phylloquinone. Phylloquinone + Oxidized dithiothreitol + H2O <=> Vitamin K1 epoxide + Dithiothreitol (R03511, EC 1.17.4.4). Catalysed by vitamin-K-epoxide reductase (warfarin-sensitive): 117430605, 117429891, vkorc1 (117398336).
  Links 2-Polyprenyl-3-methyl-6-methoxy-1,4-benzoquinone and 2-Polyprenyl-3-methyl-5-hydroxy-6-methoxy-1,4-benzoquinone. 2-Polyprenyl-3-methyl-6-methoxy-1,4-benzoquinone + Reduced acceptor + Oxygen <=> 2-Polyprenyl-3-methyl-5-hydroxy-6-methoxy-1,4-benzoquinone + Acceptor + H2O (R08775, EC 1.14.13.-). Catalysed by 3-demethoxyubiquinol 3-hydroxylase: coq7.
  Menaquinol => 2,3-Epoxymenaquinone. 2,3-Epoxymenaquinone + Gla protein + H2O <=> Menaquinol + Gla protein precursor + CO2 + Oxygen (R09991, EC 4.1.1.90). Catalysed by vitamin K-dependent gamma-carboxylase: 117969799, ggcx.
  2,3-Epoxymenaquinone => Menaquinone. 2,3-Epoxymenaquinone + Dithiothreitol <=> Menaquinone + Oxidized dithiothreitol + H2O (R09992, EC 1.17.4.4). Catalysed by vitamin-K-epoxide reductase (warfarin-sensitive): 117430605, 117429891, vkorc1.
  L-Tyrosine => 3-(4-Hydroxyphenyl)pyruvate. L-Tyrosine + 2-Oxoglutarate <=> 3-(4-Hydroxyphenyl)pyruvate + L-Glutamate (R00734, EC 2.6.1.5). Catalysed by tyrosine aminotransferase: tat (117425437), 117424131.
  3-(4-Hydroxyphenyl)pyruvate => Homogentisate. 3-(4-Hydroxyphenyl)pyruvate + Oxygen <=> Homogentisate + CO2 (R02521, EC 1.13.11.27). Catalysed by 4-hydroxyphenylpyruvate dioxygenase: 117973262, 117427663, 117429876.
  2-Hexaprenyl-3-methyl-5-hydroxy-6-methoxy-1,4-benzoquinone => Ubiquinone. 2-Hexaprenyl-3-methyl-5-hydroxy-6-methoxy-1,4-benzoquinone + S-Adenosyl-L-methionine <=> Ubiquinone-6 + S-Adenosyl-L-homocysteine (R02175, EC 2.1.1.64). Catalysed by polyprenyldihydroxybenzoate methyltransferase / 3-demethylubiquinol 3-O-methyltransferase: coq3.
  S-Adenosyl-L-methionine + 3-Demethylubiquinone-9 <=> S-Adenosyl-L-homocysteine + Ubiquinone-9 (R07235, EC 2.1.1.64). Catalysed by polyprenyldihydroxybenzoate methyltransferase / 3-demethylubiquinol 3-O-methyltransferase: coq3.
  2-Polyprenyl-6-methoxyphenol + Oxygen <=> 2-Polyprenyl-6-methoxy-1,4-benzoquinone + H2O (R08773, EC 1.14.13.-). Catalysed by 4-hydroxy-3-polyprenylbenzoate 5-hydroxylase / 2-methoxy-6-polyprenylphenol 4-hydroxylase: 117422049, 117409082.
  2-Polyprenyl-6-methoxy-1,4-benzoquinone + S-Adenosyl-L-methionine <=> 2-Polyprenyl-3-methyl-6-methoxy-1,4-benzoquinone + S-Adenosyl-L-homocysteine (R08774). Catalysed by 2-methoxy-6-polyprenyl-1,4-benzoquinol methylase: 117426466, 117427907.

Compounds on the reference map, across all species:
L-Tyrosine; 4-Hydroxybenzoate; p-Coumaroyl-CoA; Chorismate; Geranyl diphosphate; Geranylgeranyl diphosphate; Ubiquinol; trans-Cinnamate; Homogentisate; 4-Coumarate; Menaquinone; Isochorismate; 3-(4-Hydroxyphenyl)pyruvate; Phylloquinone; alpha-Tocopherol; gamma-Tocopherol; 2-Succinylbenzoate; 4-Hydroxybenzoyl-CoA; 2-Succinylbenzoyl-CoA; Phylloquinol; 1,4-Dihydroxy-2-naphthoate; (R)-3-(4-Hydroxyphenyl)lactate; 4-(beta-D-Glucosyloxy)benzoate; all-trans-Nonaprenyl diphosphate; Phytyl diphosphate; 2-Polyprenylphenol; (1R,6R)-6-Hydroxy-2-succinylcyclohexa-2,4-diene-1-carboxylate; Menaquinol; all-trans-Polyprenyl diphosphate; 4-Hydroxy-3-polyprenylbenzoate; Vitamin K1 epoxide; Spirodilactone; Geranylhydroquinone; 2-Phytyl-1,4-naphthoquinone; delta-Tocopherol; beta-Tocopherol; alpha-Tocotrienol; beta-Tocotrienol; gamma-Tocotrienol; delta-Tocotrienol; 1,4-Dihydroxy-2-naphthoyl-CoA; 2-Methyl-6-phytylquinol; 2,3-Dimethyl-5-phytylquinol; 2-Succinyl-5-enolpyruvyl-6-hydroxy-3-cyclohexene-1-carboxylate; Plastoquinol-9; Futalosine; Dehypoxanthine futalosine; Cyclic dehypoxanthine futalosine; 1,4-Dihydroxy-6-naphthoate; Shikonin; 2-Polyprenyl-6-hydroxyphenol; 2-Polyprenyl-6-methoxyphenol; 3,4-Dihydroxy-5-polyprenylbenzoate; 3-Methoxy-4-hydroxy-5-polyprenylbenzoate; 2-Methyl-6-solanyl-1,4-benzoquinol; Geranyl-hydroxybenzoate; 3''-Hydroxy-geranylhydroquinone; Deoxyshikonin; Dihydroechinofuran; Dihydroshikonofuran; Demethylmenaquinol; 2-Methoxy-6-all-trans-polyprenyl-1,4-benzoquinol; 5-Methoxy-2-methyl-3-(all-trans-polyprenyl)benzene-1,4-diol; 2,3-Epoxymenaquinone; 6-Geranylgeranyl-2-methylbenzene-1,4-diol; 6-Geranylgeranyl-2,3-dimethylbenzene-1,4-diol; 3-[(1-Carboxyvinyl)oxy]benzoate; 6-Amino-6-deoxyfutalosine; Demethylphylloquinol; 3-Demethylubiquinol; 2-Carboxy-1,4-naphthoquinone

Name of this pathway: Ubiquinone and other terpenoid-quinone biosynthesis - Acipenser ruthenus (sterlet)
KEGG pathway arut00130
Class: Metabolism > Metabolism of cofactors and vitamins

Ubiquinone (UQ), also called coenzyme Q, and plastoquinone (PQ) are electron carriers in oxidative phosphorylation and photosynthesis, respectively. The quinoid nucleus of ubiquinone is derived from the shikimate pathway; 4-hydroxybenzoate is directly formed from chorismate in bacteria, while it can be formed from either chorismate or tyrosine in yeast. The following biosynthesis of terpenoid moiety involves reactions of prenylation, decarboxylation, and three hydroxylations alternating with three methylations. The order of these reactions are somewhat different between bacteria and yeast. Phylloquinone (vitamin K1), menaquinone (vitamin K2), and tocopherol (vitamin E) are fat-soluble vitamins. Phylloquinone is a compound present in all photosynthetic plants serving as a cofactor for photosystem I-mediated electron transport. Menaquinone is an obligatory component of the electron-transfer pathway in bacteria.

Modules complete in this genome:
  Ubiquinone biosynthesis, eukaryotes, 4-hydroxybenzoate + polyprenyl-PP => ubiquinone (M00128)

Related pathways:
  Oxidative phosphorylation; Phenylalanine, tyrosine and tryptophan biosynthesis; Terpenoid backbone biosynthesis
